One subsystem of Lactobacillus aviarius subsp. araffinosus DSM 20653 (Tjmoutinho/Lactobacillus), a genome-scale metabolic model of Ligilactobacillus araffinosus DSM 20653: 3 reactions and 2 genes.
The model file names no subsystems; reactions are grouped by the subsystem or pathway that their identifiers have in BiGG, VMH, KEGG or MetaCyc, so a group may be only a fragment of its pathway.

reaction | equation | compartment | EC | gene rule | PMID
Thiamin hydrolase | H2O + Thiamin => H+ + Toxopyrimidine + 4-Methyl-5--2-hydroxyethyl-thiazole | cytosol | 3.5.99.2 | 1423820_._4_._peg_._53 | -
ATP:thiamin-phosphate phosphotransferase | ATP + H+ + Thiamine phosphate <=> ADP + TPP | cytosol | 2.7.4.16 | 1423820_._4_._peg_._1111 | -
ATP:thiamine diphosphotransferase | ATP + Thiamin => AMP + TPP + H+ | cytosol | 2.7.6.2 | - | -

Subsystem: Thiamine metabolism